Organism: Trematosphaeria pertusa. Proteins placed by automatic annotation (unreviewed entries).

Other members. Genes: BU26DRAFT_499214 (A0A6A6J1M8)

Pathway: protein lipoylation via exogenous pathway (protein modification) in Trematosphaeria pertusa.
